Galactose metabolism - Shewanella rhizosphaerae
KEGG pathway srhs00052
Organism: Shewanella rhizosphaerae (Prokaryotes > Bacteria > other Gammaproteobacteria > Shewanella)
The steps and any description are KEGG's general ones. This genome's genes are matched to them by orthology.
Class: Metabolism > Carbohydrate metabolism

## Galactose degradation, Leloir pathway, galactose => alpha-D-glucose-1P (module M00632, complete in this genome)
1) D-Galactose <=> alpha-D-Galactose (R10619, EC 5.1.3.3). Catalysed by aldose 1-epimerase: K0I63_16895.
2) alpha-D-Galactose => alpha-D-Galactose 1-phosphate. ATP + alpha-D-Galactose <=> ADP + alpha-D-Galactose 1-phosphate (R01092, EC 2.7.1.6). Catalysed by galactokinase: galK (K0I63_11860), galK (K0I63_16890).
3) alpha-D-Galactose 1-phosphate + UDP-glucose <=> UDP-alpha-D-galactose + D-Glucose 1-phosphate. UDP-glucose + alpha-D-Galactose 1-phosphate <=> D-Glucose 1-phosphate + UDP-alpha-D-galactose (R00955, EC 2.7.7.12). Catalysed by UDPglucose--hexose-1-phosphate uridylyltransferase: K0I63_11865.
4) UDP-alpha-D-galactose <=> UDP-glucose. UDP-glucose <=> UDP-alpha-D-galactose (R00291, EC 5.1.3.2). Catalysed by UDP-glucose 4-epimerase: galE (K0I63_07270), galE (K0I63_11850).

## Further reactions
- Lactose => alpha-D-Glucose + D-Galactose. Lactose + H2O <=> alpha-D-Glucose + D-Galactose (R01678, EC 3.2.1.23). Catalysed by beta-galactosidase: K0I63_16880.
- Galactan => D-Galactose. Galactan + H2O <=> D-Galactose + Galactan (R01105, EC 3.2.1.23). Catalysed by beta-galactosidase: K0I63_16880.
- Sucrose => D-Glucose + D-Fructose. Sucrose + H2O <=> D-Fructose + D-Glucose (R00801, EC 3.2.1.20). Catalysed by alpha-glucosidase: K0I63_09695, K0I63_09760, K0I63_11910.
- D-Glucose 1-phosphate <=> UDP-glucose. UTP + D-Glucose 1-phosphate <=> Diphosphate + UDP-glucose (R00289, EC 2.7.7.9). Catalysed by UTP--glucose-1-phosphate uridylyltransferase: galU (K0I63_07275).
- D-Glucose 1-phosphate <=> alpha-D-Glucose 6-phosphate (R00959, EC 5.4.2.2). Catalysed by phosphoglucomutase: pgm (K0I63_09930).

## Modules complete in this genome
- Galactose degradation, Leloir pathway, galactose => alpha-D-glucose-1P (M00632)
- UDP-Gal biosynthesis, Gal => UDP-Gal (M00554)
